EMBL GEMs Plesiocystis pacifica SIR 1: Citric Acid Cycle
Organism: Plesiocystis pacifica SIR 1
11 reactions and 11 genes.
The model file names no subsystems; reactions are grouped by the subsystem or pathway that their identifiers have in BiGG, VMH, KEGG or MetaCyc, so a group may be only a fragment of its pathway.

1. Oxoglutarate dehydrogenase (dihydrolipoamide S-succinyltransferase), EC 2.3.1.61
   CoA + S Succinyldihydrolipoamide -> Succinyl-CoA + Dihydrolipoamide  (cytosol)
   Genes: WP_006975357.1

2. Succinyl-CoA synthetase (ADP-forming), EC 6.2.1.5
   ATP + CoA + Succinate <-> ADP + Phosphate + Succinyl-CoA  (cytosol)
   Genes: WP_006976894.1 and WP_006976895.1

3. Fumarase, EC 4.2.1.2
   Fumarate + H2O <-> L-Malate  (cytosol)
   Genes: WP_045116492.1

4. Malate dehydrogenase, EC 1.1.1.37
   L-Malate + NAD+ <-> H+ + NADH + Oxaloacetate  (cytosol)
   Genes: WP_006973859.1

5. Citrate synthase, EC 2.3.3.3
   Acetyl-CoA + H2O + Oxaloacetate -> Citrate + CoA + H+  (cytosol)
   Genes: WP_006975299.1

6. Aconitase, EC 4.2.1.3
   Citrate <-> Isocitrate  (cytosol)
   Genes: WP_006970731.1

7. Aconitase (half-reaction B, Isocitrate hydro-lyase), EC 4.2.1.3
   Cis-Aconitate + H2O <-> Isocitrate  (cytosol)
   Genes: WP_006970731.1

8. Isocitrate dehydrogenase (NADP), EC 1.1.1.42
   Isocitrate + NADP+ <-> 2-Oxoglutarate + CO2 + NADPH  (cytosol)
   Genes: WP_006975370.1

9. 2-Oxogluterate dehydrogenase, EC 2.3.1.61
   2-Oxoglutarate + CoA + NAD+ -> CO2 + NADH + Succinyl-CoA  (cytosol)
   Genes: WP_006975356.1 and WP_006975357.1 and WP_006975358.1

10. Aconitase (half-reaction A, Citrate hydro-lyase), EC 4.2.1.3
   Citrate <-> Cis-Aconitate + H2O  (cytosol)
   Genes: WP_006970731.1

11. Succinate dehydrogenase, EC 1.3.5.1
   FADH2 + Fumarate -> FAD + Succinate  (cytosol)
   Genes: WP_045117251.1

Genes: WP_006970731.1, WP_006975357.1, WP_006975356.1, WP_006975358.1, WP_006975299.1, WP_045116492.1, WP_006975370.1, WP_006973859.1, WP_045117251.1, WP_006976894.1, WP_006976895.1